Organism: Calamus simplicifolius
Source: MapMan bin assignment (PLAZA 5.0)

Protein (1):
CALSI_Maker00013827

Regulatory protein (5):
CALSI_Maker00002258, CALSI_Maker00007890, CALSI_Maker00011399, CALSI_Maker00022500, CALSI_Maker00044145

Regulatory protein (10):
CALSI_Maker00006680, CALSI_Maker00011703, CALSI_Maker00012789, CALSI_Maker00013380, CALSI_Maker00016544, CALSI_Maker00031854, CALSI_Maker00035034, CALSI_Maker00035652, CALSI_Maker00040481, CALSI_Maker00050654

Matrix polysaccharide-trafficking kinesin (1):
CALSI_Maker00004737

MapMan bin: Cell wall organisation > cellulose > cellulose synthase complex (CSC) > microtubule-dependent CSC insertion
Identifier: 21.1.1.4
Parent bin: Cell wall organisation > cellulose > cellulose synthase complex (CSC)
Child terms with annotated genes: Cell wall organisation > cellulose > cellulose synthase complex (CSC) > microtubule-dependent CSC insertion > microtubule-interacting protein (CC) (1); Cell wall organisation > cellulose > cellulose synthase complex (CSC) > microtubule-dependent CSC insertion > regulatory protein (CSI) (5); Cell wall organisation > cellulose > cellulose synthase complex (CSC) > microtubule-dependent CSC insertion > regulatory protein (CMU) (10); Cell wall organisation > cellulose > cellulose synthase complex (CSC) > microtubule-dependent CSC insertion > matrix polysaccharide-trafficking kinesin (FRA) (1)
